Selenocysteinyl-tRNA(Sec) biosynthesis in Meira miltonrushii

Class: Aminoacyl-tRNA biosynthesis. Proteins placed by automatic annotation (unreviewed entries).

Other members. Genes: FA14DRAFT_7485 (A0A316VGZ3)
